Dedd2
Organism: Mus musculus (translated from human by orthology)
Identifier: Q8QZV0
Protein name: DNA-binding death effector domain-containing protein 2

Regulation collected from pathway and interaction resources:
- Binding partners, no direction known: Casp8 [HINT, HPRD, InnateDB; PMID 11965497, 12527898]; Cflar [HINT, HPRD; PMID 11741985, 11965497]; Dedd [DeathDomain, HINT, HPRD, InnateDB; PMID 11965497, 12527898]; Dedd2 [HINT, HPRD, InnateDB; PMID 11965497, 12527898, 11741985]